Isopentenyl diphosphate biosynthesis via DXP pathway in Streptomyces gardneri

Class: Isoprenoid biosynthesis. Proteins placed by automatic annotation (unreviewed entries).

Sub-pathway: isopentenyl diphosphate from 1-deoxy-D-xylulose 5-phosphate
Step 1 of 6: 1-deoxy-D-xylulose-5-phosphate reductoisomerase (EC 1.1.1.267). Genes: dxr (SGA01_63990, A0A4Y3RU09)
  2-C-methyl-D-erythritol 4-phosphate + NADP(+) = 1-deoxy-D-xylulose 5-phosphate + NADPH + H(+) [RHEA:13717]
Step 2 of 6: 2-C-methyl-D-erythritol 4-phosphate cytidylyltransferase (EC 2.7.7.60). Genes: ispD (SGA01_39570, A0A4Y3RKY2)
  2-C-methyl-D-erythritol 4-phosphate + CTP + H(+) = 4-CDP-2-C-methyl-D-erythritol + diphosphate [RHEA:13429]
Step 3 of 6: 4-(cytidine 5'-diphospho)-2-C-methyl-D-erythritol kinase (EC 2.7.1.148). Genes: ispE (SGA01_63030, A0A4Y3RUG6)
  4-CDP-2-C-methyl-D-erythritol + ATP = 4-CDP-2-C-methyl-D-erythritol 2-phosphate + ADP + H(+) [RHEA:18437]
Step 4 of 6: 2-C-methyl-D-erythritol 2,4-cyclodiphosphate synthase (EC 4.6.1.12). Genes: ispF (SGA01_39580, A0A4Y3RNM1)
  4-CDP-2-C-methyl-D-erythritol 2-phosphate = 2-C-methyl-D-erythritol 2,4-cyclic diphosphate + CMP [RHEA:23864]
Step 5 of 6: (E)-4-hydroxy-3-methylbut-2-enyl-diphosphate synthase (flavodoxin) (EC 1.17.7.3). Genes: ispG2 (SGA01_64010, A0A4Y3RSX3)
  (2E)-4-hydroxy-3-methylbut-2-enyl diphosphate + oxidized [flavodoxin] + H2O + 2 H(+) = 2-C-methyl-D-erythritol 2,4-cyclic diphosphate + reduced [flavodoxin] [RHEA:43604]
Step 6 of 6: 4-hydroxy-3-methylbut-2-enyl diphosphate reductase (EC 1.17.7.4). Genes: ispH (SGA01_80160, A0A4Y3RWV4)
  dimethylallyl diphosphate + 2 oxidized [2Fe-2S]-[ferredoxin] + H2O = (2E)-4-hydroxy-3-methylbut-2-enyl diphosphate + 2 reduced [2Fe-2S]-[ferredoxin] + 2 H(+) [RHEA:24825]
  isopentenyl diphosphate + 2 oxidized [2Fe-2S]-[ferredoxin] + H2O = (2E)-4-hydroxy-3-methylbut-2-enyl diphosphate + 2 reduced [2Fe-2S]-[ferredoxin] + 2 H(+) [RHEA:24488]
